Gut microbiome atlas model msp_1267: Porphyrin and chlorophyll metabolism
Organism: unclassified Ruminococcaceae (metagenomic species pangenome msp_1267)
15 reactions.
The model file names no subsystems; reactions are grouped by the subsystem or pathway that their identifiers have in BiGG, VMH, KEGG or MetaCyc, so a group may be only a fragment of its pathway.

1. 5-Aminolevulinate hydro-lyase(adding 5-aminolevulinate and (rxn00029), EC 4.2.1.24
   2 5-Aminolevulinate => 2 H2O + H+ + Porphobilinogen  (cytosol)

2. Porphobilinogen ammonia-lyase (polymerizing) (rxn00060), EC 2.5.1.61, 4.3.1.8
   H2O + 4 Porphobilinogen => 4 NH3 + Hydroxymethylbilane  (cytosol)

3. Hydroxymethylbilane hydro-lyase(cyclizing) (rxn02264), EC 4.2.1.75
   Hydroxymethylbilane <=> H2O + UroporphyrinogenIII  (cytosol)

4. Protoporphyrin ferro-lyase (rxn00224), EC 4.99.1.1
   Protoporphyrin + Fe2+ => Heme + 2 H+  (cytosol)

5. (S)-4-Amino-5-oxopentanoate 4,5-aminomutase (rxn01629), EC 5.4.3.8
   5-Aminolevulinate <=> L-Glutamate1-semialdehyde  (cytosol)

6. L-glutamate-semialdehyde: NADP+ (rxn06591), EC 1.2.1.70
   NADPH + H+ + L-Glutamyl-tRNA-Glu <=> NADP + L-Glutamate1-semialdehyde + tRNA-Glu  (cytosol)

7. L-Glutamate:tRNA(Glu) ligase (AMP-forming) (rxn06937), EC 6.1.1.17, 6.1.1.24
   ATP + L-Glutamate + H+ + tRNA-Glu => PPi + AMP + L-Glutamyl-tRNA-Glu  (cytosol)

8. S-Adenosyl-L-methionine:precorrin-4 C20-methyltransferase (rxn02775), EC 2.1.1.130
   S-Adenosyl-L-methionine + H+ + Precorrin 2 <=> S-Adenosyl-homocysteine + Precorrin 3A  (cytosol)

9. S-adenosyl-L-methionine:cobalt-factor-II C20-methyltransferase (rxn14270), EC 2.1.1.151
   S-Adenosyl-L-methionine + Cobalt-precorrin 2 <=> S-Adenosyl-homocysteine + Cobalt-factor III  (cytosol)

10. Nicotinate-nucleotide:dimethylbenzimidazole (rxn02897), EC 2.4.2.21
   Nicotinate ribonucleotide + Dimethylbenzimidazole <=> H+ + Niacin + alpha-Ribazole 5'-phosphate  (cytosol)

11. alpha-ribazole 5-phosphate phosphatase (rxn03150), EC 3.1.3.73
   H2O + alpha-Ribazole 5'-phosphate => Phosphate + H+ + alpha-Ribazole  (cytosol)

12. coproporphyrinogen-III:S-adenosyl-L-methionine (rxn04704), EC 1.3.99.22
   2 S-Adenosyl-L-methionine + CoproporphyrinogenIII <=> 2 CO2 + 2 L-Methionine + ProtoporphyrinogenIX + 2 5'-Deoxyadenosine  (cytosol)

13. cob(I)alamin adenosyltransferase (rxn08194), EC 2.5.1.17
   ATP + Cbl <=> Calomide + Triphosphate  (cytosol)

14. ATP:cob(I)yrinic acid-a,c-diamide Cobeta-adenosyltransferase (rxn03535), EC 2.5.1.17
   Triphosphate + Adenosyl cobyrinate diamide => ATP + Cob(I)yrinate diamide  (cytosol)

15. ATP:cobinamide Cobeta-adenosyltransferase (rxn05029), EC 2.5.1.17
   Triphosphate + Adenosyl cobinamide => ATP + Cobinamide  (cytosol)